A KEGG organism pathway
Organism: Streptomyces scabiei (Prokaryotes > Bacteria > Actinomycetota > Streptomyces)
Derived from the reference map by orthology, which does not show that the pathway is active here.

## Reaction sequence 1
(1) Propanoyl-CoA => (S)-Methylmalonyl-CoA. ATP + Propanoyl-CoA + HCO3- <=> ADP + Orthophosphate + (S)-Methylmalonyl-CoA (R01859, EC 6.4.1.3). Catalysed by propionyl-CoA carboxylase beta subunit: pccB (SCAB_78981); acetyl-CoA/propionyl-CoA/long-chain acyl-CoA carboxylase, biotin carboxylase, biotin carboxyl carrier protein: accA2 (SCAB_34621); propionyl-CoA/long-chain acyl-CoA carboxylase carboxyl transferase subunit: pccB (SCAB_34571); acyl-CoA carboxylase epsilon subunit: SCAB_34581.
(2) (S)-Methylmalonyl-CoA <=> (R)-Methylmalonyl-CoA. (R)-Methylmalonyl-CoA <=> (S)-Methylmalonyl-CoA (R02765, EC 5.1.99.1). Catalysed by methylmalonyl-CoA/ethylmalonyl-CoA epimerase: SCAB_28491.
(3) (R)-Methylmalonyl-CoA <=> Succinyl-CoA (R00833, EC 5.4.99.2). Catalysed by methylmalonyl-CoA mutase: mutA (SCAB_23031), mutB (SCAB_23041); methylmalonyl-CoA mutase, N-terminal domain: mutA2 (SCAB_35151).

## Reaction sequence 2 (genes listed for only part of it)
(1) L-Leucine <=> 4-Methyl-2-oxopentanoate. L-Leucine + 2-Oxoglutarate <=> 4-Methyl-2-oxopentanoate + L-Glutamate (R01090, EC 2.6.1.42). Catalysed by branched-chain amino acid aminotransferase: SCAB_26941, SCAB_74561.
(2) 4-Methyl-2-oxopentanoate + Enzyme N6-(lipoyl)lysine => [Dihydrolipoyllysine-residue (2-methylpropanoyl)transferase] S-(3-methylbutanoyl)dihydrolipoyllysine. 4-Methyl-2-oxopentanoate + Thiamin diphosphate <=> 3-Methyl-1-hydroxybutyl-ThPP + CO2 (R07601, EC 1.2.4.4). Catalysed by 2-oxoisovalerate dehydrogenase E1 component subunit alpha: bkdA (SCAB_45311), bkdF (SCAB_45181), pdhA (SCAB_87741); 2-oxoisovalerate dehydrogenase E1 component subunit beta: bkdG (SCAB_45171), pdhB (SCAB_87751), bkdB (SCAB_45301). Then: 3-Methyl-1-hydroxybutyl-ThPP + Enzyme N6-(lipoyl)lysine <=> [Dihydrolipoyllysine-residue (2-methylpropanoyl)transferase] S-(3-methylbutanoyl)dihydrolipoyllysine + Thiamin diphosphate (R07602, EC 1.2.4.4). Catalysed by 2-oxoisovalerate dehydrogenase E1 component subunit alpha: bkdA, bkdF, pdhA; 2-oxoisovalerate dehydrogenase E1 component subunit beta: bkdG, pdhB, bkdB.
(3) [Dihydrolipoyllysine-residue (2-methylpropanoyl)transferase] S-(3-methylbutanoyl)dihydrolipoyllysine => 3-Methylbutanoyl-CoA + Enzyme N6-(dihydrolipoyl)lysine. 3-Methylbutanoyl-CoA + Enzyme N6-(dihydrolipoyl)lysine <=> CoA + [Dihydrolipoyllysine-residue (2-methylpropanoyl)transferase] S-(3-methylbutanoyl)dihydrolipoyllysine (R04097, EC 2.3.1.168). Catalysed by 2-oxoisovalerate dehydrogenase E2 component (dihydrolipoyl transacylase): SCAB_87761, bkdH (SCAB_45161), bkdC (SCAB_45291).
(4) Enzyme N6-(dihydrolipoyl)lysine => Enzyme N6-(lipoyl)lysine. Enzyme N6-(dihydrolipoyl)lysine + NAD+ <=> Enzyme N6-(lipoyl)lysine + NADH + H+ (R07618, EC 1.8.1.4). Catalysed by dihydrolipoyl dehydrogenase: SCAB_67061.
(5) From the product of step 3: 3-Methylbutanoyl-CoA => 3-Methylcrotonyl-CoA. 3-Methylbutanoyl-CoA + FAD <=> 3-Methylcrotonyl-CoA + FADH2 (R04095, EC 1.3.8.7). Catalysed by acyl-CoA dehydrogenase: SCAB_72831.
(6) 3-Methylcrotonyl-CoA => 3-Methylglutaconyl-CoA. ATP + 3-Methylcrotonyl-CoA + HCO3- <=> ADP + Orthophosphate + 3-Methylglutaconyl-CoA (R04138, EC 6.4.1.4). Catalysed by 3-methylcrotonyl-CoA carboxylase alpha subunit: accC (SCAB_58021); 3-methylcrotonyl-CoA carboxylase beta subunit: accD1 (SCAB_58031).
(7) 3-Methylglutaconyl-CoA <=> (S)-3-Hydroxy-3-methylglutaryl-CoA. Reaction R02085. No gene is listed for this step.
(8) (S)-3-Hydroxy-3-methylglutaryl-CoA => Acetoacetate. (S)-3-Hydroxy-3-methylglutaryl-CoA <=> Acetyl-CoA + Acetoacetate (R01360, EC 4.1.3.4). Catalysed by hydroxymethylglutaryl-CoA lyase: hmgL (SCAB_58011).

## Further reactions
- 3-Methyl-2-oxobutanoic acid + Thiamin diphosphate => 2-Methyl-1-hydroxypropyl-ThPP. 3-Methyl-2-oxobutanoic acid + Thiamin diphosphate <=> 2-Methyl-1-hydroxypropyl-ThPP + CO2 (R07599, EC 1.2.4.4). Catalysed by 2-oxoisovalerate dehydrogenase E1 component subunit alpha: bkdA, bkdF, pdhA; 2-oxoisovalerate dehydrogenase E1 component subunit beta: bkdG, pdhB, bkdB.
- 2-Methyl-1-hydroxypropyl-ThPP + Enzyme N6-(lipoyl)lysine <=> [Dihydrolipoyllysine-residue (2-methylpropanoyl)transferase] S-(2-methylpropanoyl)dihydrolipoyllysine + Thiamin diphosphate (R07600, EC 1.2.4.4). Catalysed by 2-oxoisovalerate dehydrogenase E1 component subunit alpha: bkdA, bkdF, pdhA; 2-oxoisovalerate dehydrogenase E1 component subunit beta: bkdG, pdhB, bkdB.
- (S)-3-Methyl-2-oxopentanoic acid + Thiamin diphosphate => 2-Methyl-1-hydroxybutyl-ThPP. (S)-3-Methyl-2-oxopentanoic acid + Thiamin diphosphate <=> 2-Methyl-1-hydroxybutyl-ThPP + CO2 (R07603, EC 1.2.4.4). Catalysed by 2-oxoisovalerate dehydrogenase E1 component subunit alpha: bkdA, bkdF, pdhA; 2-oxoisovalerate dehydrogenase E1 component subunit beta: bkdG, pdhB, bkdB.
- Enzyme N6-(lipoyl)lysine + 2-Methyl-1-hydroxybutyl-ThPP => [Dihydrolipoyllysine-residue (2-methylpropanoyl)transferase] S-(2-methylbutanoyl)dihydrolipoyllysine + Thiamin diphosphate. 2-Methyl-1-hydroxybutyl-ThPP + Enzyme N6-(lipoyl)lysine <=> [Dihydrolipoyllysine-residue (2-methylpropanoyl)transferase] S-(2-methylbutanoyl)dihydrolipoyllysine + Thiamin diphosphate (R07604, EC 1.2.4.4). Catalysed by 2-oxoisovalerate dehydrogenase E1 component subunit alpha: bkdA, bkdF, pdhA; 2-oxoisovalerate dehydrogenase E1 component subunit beta: bkdG, pdhB, bkdB.
- [Dihydrolipoyllysine-residue (2-methylpropanoyl)transferase] S-(2-methylbutanoyl)dihydrolipoyllysine => (S)-2-Methylbutanoyl-CoA + Enzyme N6-(dihydrolipoyl)lysine. (S)-2-Methylbutanoyl-CoA + Enzyme N6-(dihydrolipoyl)lysine <=> CoA + [Dihydrolipoyllysine-residue (2-methylpropanoyl)transferase] S-(2-methylbutanoyl)dihydrolipoyllysine (R03174, EC 2.3.1.168). Catalysed by 2-oxoisovalerate dehydrogenase E2 component (dihydrolipoyl transacylase): SCAB_87761, bkdH, bkdC.
- (S)-2-Methylbutanoyl-CoA => 2-Methylbut-2-enoyl-CoA. (S)-2-Methylbutanoyl-CoA + Acceptor <=> 2-Methylbut-2-enoyl-CoA + Reduced acceptor (R03172, EC 1.3.8.5, 1.3.8.7). Catalysed by acyl-CoA dehydrogenase: SCAB_72831; short-chain 2-methylacyl-CoA dehydrogenase: acdH (SCAB_58001).
- 2-Methylbut-2-enoyl-CoA => (2S,3S)-3-Hydroxy-2-methylbutanoyl-CoA. (2S,3S)-3-Hydroxy-2-methylbutanoyl-CoA <=> 2-Methylbut-2-enoyl-CoA + H2O (R04204, EC 4.2.1.17). Catalysed by enoyl-CoA hydratase: SCAB_27801; 3-hydroxyacyl-CoA dehydrogenase / enoyl-CoA hydratase / 3-hydroxybutyryl-CoA epimerase: fadB1 (SCAB_13351).
- (2S,3S)-3-Hydroxy-2-methylbutanoyl-CoA <=> 2-Methylacetoacetyl-CoA. (2S,3S)-3-Hydroxy-2-methylbutanoyl-CoA + NAD+ <=> 2-Methylacetoacetyl-CoA + NADH + H+ (R04203, EC 1.1.1.35). Catalysed by 3-hydroxyacyl-CoA dehydrogenase / enoyl-CoA hydratase / 3-hydroxybutyryl-CoA epimerase: fadB1.
- 2-Methylacetoacetyl-CoA => Propanoyl-CoA + Acetyl-CoA. Propanoyl-CoA + Acetyl-CoA <=> CoA + 2-Methylacetoacetyl-CoA (R00927, EC 2.3.1.16). Catalysed by acetyl-CoA acyltransferase: SCAB_20951, SCAB_89451.
- Acetyl-CoA <=> Acetoacetyl-CoA. 2 Acetyl-CoA <=> CoA + Acetoacetyl-CoA (R00238, EC 2.3.1.16, 2.3.1.9). Catalysed by acetyl-CoA C-acetyltransferase: fadA2 (SCAB_54571), ltp3 (SCAB_84931), SCAB_68691, fadA4 (SCAB_13361), SCAB_65321, fadA (SCAB_28481); acetyl-CoA acyltransferase: SCAB_20951, SCAB_89451.
- [Dihydrolipoyllysine-residue (2-methylpropanoyl)transferase] S-(2-methylpropanoyl)dihydrolipoyllysine => 2-Methylpropanoyl-CoA + Enzyme N6-(dihydrolipoyl)lysine. 2-Methylpropanoyl-CoA + Enzyme N6-(dihydrolipoyl)lysine <=> CoA + [Dihydrolipoyllysine-residue (2-methylpropanoyl)transferase] S-(2-methylpropanoyl)dihydrolipoyllysine (R02662, EC 2.3.1.168). Catalysed by 2-oxoisovalerate dehydrogenase E2 component (dihydrolipoyl transacylase): SCAB_87761, bkdH, bkdC.
- 2-Methylpropanoyl-CoA => 2-Methylprop-2-enoyl-CoA. 2-Methylpropanoyl-CoA + Acceptor <=> 2-Methylprop-2-enoyl-CoA + Reduced acceptor (R02661, EC 1.3.8.5, 1.3.8.7). Catalysed by acyl-CoA dehydrogenase: SCAB_72831; short-chain 2-methylacyl-CoA dehydrogenase: acdH.
- 2-Methylprop-2-enoyl-CoA => (S)-3-Hydroxyisobutyryl-CoA. 2-Methylprop-2-enoyl-CoA + H2O <=> (S)-3-Hydroxyisobutyryl-CoA (R04224, EC 4.2.1.17). Catalysed by enoyl-CoA hydratase: SCAB_27801; 3-hydroxyacyl-CoA dehydrogenase / enoyl-CoA hydratase / 3-hydroxybutyryl-CoA epimerase: fadB1.
- (S)-3-Hydroxyisobutyrate <=> (S)-Methylmalonate semialdehyde. (S)-3-Hydroxyisobutyrate + NAD+ <=> (S)-Methylmalonate semialdehyde + NADH + H+ (R05066, EC 1.1.1.31). Catalysed by 3-hydroxyisobutyrate dehydrogenase: SCAB_47481.
- (S)-Methylmalonate semialdehyde => Methylmalonate. (S)-Methylmalonate semialdehyde + NAD+ + H2O <=> Methylmalonate + NADH + H+ (R03869, EC 1.2.1.3). Catalysed by aldehyde dehydrogenase (NAD+): SCAB_39931, SCAB_72631, SCAB_34751, SCAB_65401, SCAB_81101.
- Methylmalonate => (R)-Methylmalonyl-CoA. Methylmalonate + CoA + ATP <=> (R)-Methylmalonyl-CoA + AMP + Diphosphate (R03383, EC 6.2.1.-). Catalysed by malonyl-CoA/methylmalonyl-CoA synthetase: SCAB_63511.
- 3-Methylcrotonyl-CoA <=> 3-Hydroxyisovaleryl-CoA. 3-Hydroxyisovaleryl-CoA <=> 3-Methylcrotonyl-CoA + H2O (R04137, EC 4.2.1.17). Catalysed by enoyl-CoA hydratase: SCAB_27801; 3-hydroxyacyl-CoA dehydrogenase / enoyl-CoA hydratase / 3-hydroxybutyryl-CoA epimerase: fadB1.
- Acetoacetate <=> Acetoacetyl-CoA. Succinyl-CoA + Acetoacetate <=> Succinate + Acetoacetyl-CoA (R00410, EC 2.8.3.5). Catalysed by 3-oxoacid CoA-transferase subunit A: pcaI (SCAB_90621); 3-oxoacid CoA-transferase subunit B: pcaJ (SCAB_90631).
- Acetoacetate => Acetoacetyl-CoA. ATP + Acetoacetate + CoA <=> AMP + Diphosphate + Acetoacetyl-CoA (R01357, EC 6.2.1.16). Catalysed by acetoacetyl-CoA synthetase: SCAB_90681, acsA (SCAB_76181).
- L-Valine <=> 3-Methyl-2-oxobutanoic acid. L-Valine + 2-Oxoglutarate <=> 3-Methyl-2-oxobutanoic acid + L-Glutamate (R01214, EC 2.6.1.42). Catalysed by branched-chain amino acid aminotransferase: SCAB_26941, SCAB_74561.
- L-Valine <=> 3-Methyl-2-oxobutanoic acid. L-Valine + H2O + NAD+ <=> 3-Methyl-2-oxobutanoic acid + Ammonia + NADH + H+ (R01434, EC 1.4.1.23). Catalysed by valine dehydrogenase (NAD+): vdh (SCAB_47881).
- 2-Methyl-3-oxopropanoate => Propanoyl-CoA. 2-Methyl-3-oxopropanoate + CoA + NAD+ <=> Propanoyl-CoA + CO2 + NADH + H+ (R00922, EC 1.2.1.27). Catalysed by malonate-semialdehyde dehydrogenase (acetylating) / methylmalonate-semialdehyde dehydrogenase: msdA (SCAB_58931).
- L-Isoleucine <=> (S)-3-Methyl-2-oxopentanoic acid. L-Isoleucine + 2-Oxoglutarate <=> (S)-3-Methyl-2-oxopentanoic acid + L-Glutamate (R02199, EC 2.6.1.42). Catalysed by branched-chain amino acid aminotransferase: SCAB_26941, SCAB_74561.
- L-3-Aminoisobutanoate <=> (S)-Methylmalonate semialdehyde. L-3-Aminoisobutanoate + 2-Oxoglutarate <=> (S)-Methylmalonate semialdehyde + L-Glutamate (R04188, EC 2.6.1.22). Catalysed by 4-aminobutyrate aminotransferase / (S)-3-amino-2-methylpropionate transaminase / 5-aminovalerate transaminase: gabT (SCAB_25691).

## Compounds on the reference map, across all species
Acetyl-CoA; Thiamin diphosphate; Succinyl-CoA; Propanoyl-CoA; L-Leucine; 3-Methyl-2-oxobutanoic acid; Acetoacetate; L-Valine; 4-Methyl-2-oxopentanoate; Acetoacetyl-CoA; 2-Methyl-3-oxopropanoate; (S)-3-Hydroxy-3-methylglutaryl-CoA; L-Isoleucine; 2-Methylpropanoyl-CoA; (S)-3-Methyl-2-oxopentanoic acid; (S)-Methylmalonyl-CoA; (R)-3-Amino-2-methylpropanoate; (R)-Methylmalonyl-CoA; Methylmalonate; 3-Methylbutanoyl-CoA; 3-Methylcrotonyl-CoA; 3-Methylglutaconyl-CoA; L-3-Aminoisobutanoate; 2-Methylacetoacetyl-CoA; 2-Methylbut-2-enoyl-CoA; 2-Methylprop-2-enoyl-CoA; (2S,3S)-3-Hydroxy-2-methylbutanoyl-CoA; Branched chain fatty acid; 3-Hydroxyisovaleryl-CoA; (S)-3-Hydroxyisobutyryl-CoA; (S)-3-Hydroxyisobutyrate; (S)-Methylmalonate semialdehyde; Enzyme N6-(lipoyl)lysine; Enzyme N6-(dihydrolipoyl)lysine; 3-Methyl-1-hydroxybutyl-ThPP; [Dihydrolipoyllysine-residue (2-methylpropanoyl)transferase] S-(3-methylbutanoyl)dihydrolipoyllysine; 2-Methyl-1-hydroxypropyl-ThPP; [Dihydrolipoyllysine-residue (2-methylpropanoyl)transferase] S-(2-methylpropanoyl)dihydrolipoyllysine; 2-Methyl-1-hydroxybutyl-ThPP; [Dihydrolipoyllysine-residue (2-methylpropanoyl)transferase] S-(2-methylbutanoyl)dihydrolipoyllysine; (S)-2-Methylbutanoyl-CoA; 3-Hydroxyisovalerate

Name of this pathway: Valine, leucine and isoleucine degradation - Streptomyces scabiei
KEGG pathway scb00280
Class: Metabolism > Amino acid metabolism

## Modules complete in this genome
- Propanoyl-CoA metabolism, propanoyl-CoA => succinyl-CoA (M00741)

## Related pathways
- Citrate cycle (TCA cycle); Pyrimidine metabolism; Valine, leucine and isoleucine biosynthesis; Propanoate metabolism; Terpenoid backbone biosynthesis
